di-trans,poly-cis-undecaprenyl phosphate biosynthesis

Organism: Pseudomonas fluorescens SBW25
Source: PFLU216595Cyc 22.5 (computationally predicted pathway/genome database)

Identifier: PWY-5785
Pathway class: Polyprenyl Biosynthesis
Part of: polyisoprenoid biosynthesis (E. coli)
Linked pathways: (2E,6E)-farnesyl diphosphate -> trans, trans-farnesyl diphosphate biosynthesis
Evidence: computational

Reactions in order:
1. (2E,6E)-farnesyl diphosphate + 8 isopentenyl diphosphate => di-trans,octa-cis-undecaprenyl diphosphate + 8 diphosphate (EC 2.5.1.31; RXN-8999)
   enzyme: di-trans,poly-cis-decaprenylcistransferase, encoded by uppS (PFLU_RS06295)
2. di-trans,octa-cis-undecaprenyl diphosphate + H2O => H+ + di-trans,octa-cis-undecaprenyl phosphate + phosphate (EC 3.6.1.27; UNDECAPRENYL-DIPHOSPHATASE-RXN)
   enzyme: undecaprenyl-diphosphatase UppP, encoded by PFLU_RS11750
   enzyme: undecaprenyl-diphosphatase, encoded by PFLU_RS13705

Genes (3): uppS, PFLU_RS11750, PFLU_RS13705
